# Cationic antimicrobial peptide (CAMP) resistance - Schleiferilactobacillus harbinensis
KEGG pathway lhb01503
Organism: Schleiferilactobacillus harbinensis (Prokaryotes > Bacteria > Bacilli > Schleiferilactobacillus)
Genes are placed on KEGG's reference pathway by orthology. The organism may not use every step.
Class: Human Diseases > Drug resistance: antimicrobial

## Interactions and regulation (reference wiring, genes placed by orthology)
* dltD binds dltB.
* dltC binds D-Alanine.

## Genes
* D1010_09320: SH3 domain-containing protein [K01448; EC 3.5.1.28]
* D1010_17510: PDZ domain-containing protein [K04771; EC 3.4.21.107]
* D1010_01255: trypsin-like serine protease [K04771; EC 3.4.21.107]
* dltA (D1010_11390): D-alanine--poly(phosphoribitol) ligase subunit DltA [K03367; EC 6.1.1.13]
* dltB (D1010_11385): D-alanyl-lipoteichoic acid biosynthesis protein DltB [K03739]
* dltC (D1010_11380): D-alanine--poly(phosphoribitol) ligase subunit DltC [K14188; EC 6.1.1.13]
* dltD (D1010_11375): D-alanyl-lipoteichoic acid biosynthesis protein DltD [K03740]
* mprF (D1010_06005): bifunctional lysylphosphatidylglycerol flippase/synthetase MprF [K14205; EC 2.3.2.3]
